One subsystem of fwgem Scytosiphon promiscuus MALE, a genome-scale metabolic model of Scytosiphon promiscuus: 20 reactions and 13 genes.

1. RXN-20332
   malonyl-CoA + cerotoyl-CoA + H+ → 3-oxooctacosanoyl-CoA + CO2 + CoA  (cytosol)
   Genes: (S_promiscuus_M_contig7_17073_1) or (S_promiscuus_M_contig19_4609_1) or (S_promiscuus_M_contig18_4300_1) or (S_promiscuus_M_contig36_11286_1) or (S_promiscuus_M_contig19_4657_1) or (S_promiscuus_M_contig36_11288_1) or (S_promiscuus_M_contig39_11841_1)

2. RXN-20333
   3-oxooctacosanoyl-CoA + NADPH + H+ → (3R)-3-hydroxyoctacosanoyl-CoA + NADP+  (cytosol)
   Genes: S_promiscuus_M_contig5_14666_1

3. RXN-20334
   (3R)-3-hydroxyoctacosanoyl-CoA → trans-octacos-2-enoyl-CoA + H2O  (cytosol)
   Genes: (S_promiscuus_M_contig9_18890_1) or (S_promiscuus_M_contig38_11619_1)

4. RXN-20335
   trans-octacos-2-enoyl-CoA + NADPH + H+ → octacosanoyl-CoA + NADP+  (cytosol)
   Genes: (S_promiscuus_M_contig49_14238_1) or (S_promiscuus_M_contig8_17863_1) or (S_promiscuus_M_contig3_9347_1)

5. RXN-20336
   malonyl-CoA + octacosanoyl-CoA + H+ → 3-oxotriacontanoyl-CoA + CO2 + CoA  (cytosol)
   Genes: (S_promiscuus_M_contig7_17073_1) or (S_promiscuus_M_contig19_4609_1) or (S_promiscuus_M_contig18_4300_1) or (S_promiscuus_M_contig19_4657_1) or (S_promiscuus_M_contig36_11286_1) or (S_promiscuus_M_contig36_11288_1) or (S_promiscuus_M_contig39_11841_1)

6. RXN-20337
   3-oxotriacontanoyl-CoA + NADPH + H+ → (3R)-3-hydroxytriacontanoyl-CoA + NADP+  (cytosol)
   Genes: S_promiscuus_M_contig5_14666_1

7. RXN-20338
   (3R)-3-hydroxytriacontanoyl-CoA → trans-triaconta-2-enoyl-CoA + H2O  (cytosol)
   Genes: (S_promiscuus_M_contig9_18890_1) or (S_promiscuus_M_contig38_11619_1)

8. RXN-20339
   trans-triaconta-2-enoyl-CoA + NADPH + H+ → triacontanoyl-CoA + NADP+  (cytosol)
   Genes: (S_promiscuus_M_contig49_14238_1) or (S_promiscuus_M_contig8_17863_1) or (S_promiscuus_M_contig3_9347_1)

9. RXN-20340
   malonyl-CoA + triacontanoyl-CoA + H+ → 3-oxodotriacontanoyl-CoA + CO2 + CoA  (cytosol)
   Genes: (S_promiscuus_M_contig7_17073_1) or (S_promiscuus_M_contig19_4609_1) or (S_promiscuus_M_contig18_4300_1) or (S_promiscuus_M_contig19_4657_1) or (S_promiscuus_M_contig36_11286_1) or (S_promiscuus_M_contig36_11288_1) or (S_promiscuus_M_contig39_11841_1)

10. RXN-20341
   3-oxodotriacontanoyl-CoA + NADPH + H+ → (3R)-3-hydroxydotriacontanoyl-CoA + NADP+  (cytosol)
   Genes: S_promiscuus_M_contig5_14666_1

11. RXN-20342
   (3R)-3-hydroxydotriacontanoyl-CoA → trans-dotriaconta-2-enoyl-CoA + H2O  (cytosol)
   Genes: (S_promiscuus_M_contig9_18890_1) or (S_promiscuus_M_contig38_11619_1)

12. RXN-20343
   trans-dotriaconta-2-enoyl-CoA + NADPH + H+ → dotriacontanoyl-CoA + NADP+  (cytosol)
   Genes: (S_promiscuus_M_contig49_14238_1) or (S_promiscuus_M_contig8_17863_1) or (S_promiscuus_M_contig3_9347_1)

13. RXN-20344
   malonyl-CoA + dotriacontanoyl-CoA + H+ → 3-oxotetratriacontanoyl-CoA + CO2 + CoA  (cytosol)
   Genes: (S_promiscuus_M_contig19_4609_1) or (S_promiscuus_M_contig7_17073_1) or (S_promiscuus_M_contig18_4300_1) or (S_promiscuus_M_contig36_11286_1) or (S_promiscuus_M_contig19_4657_1) or (S_promiscuus_M_contig36_11288_1) or (S_promiscuus_M_contig39_11841_1)

14. RXN-20345
   3-oxotetratriacontanoyl-CoA + NADPH + H+ → NADP+ + (3R)-3-hydroxytetratriacontanoyl-CoA  (cytosol)
   Genes: S_promiscuus_M_contig5_14666_1

15. RXN-20346
   (3R)-3-hydroxytetratriacontanoyl-CoA → trans-tetratriaconta-2-enoyl-CoA + H2O  (cytosol)
   Genes: (S_promiscuus_M_contig9_18890_1) or (S_promiscuus_M_contig38_11619_1)

16. RXN-20347
   trans-tetratriaconta-2-enoyl-CoA + NADPH + H+ → tetratriacontanoyl-CoA + NADP+  (cytosol)
   Genes: (S_promiscuus_M_contig49_14238_1) or (S_promiscuus_M_contig8_17863_1) or (S_promiscuus_M_contig3_9347_1)

17. RXN-20348
   malonyl-CoA + tetratriacontanoyl-CoA + H+ → 3-oxohexatriacontanoyl-CoA + CO2 + CoA  (cytosol)
   Genes: (S_promiscuus_M_contig7_17073_1) or (S_promiscuus_M_contig19_4609_1) or (S_promiscuus_M_contig18_4300_1) or (S_promiscuus_M_contig19_4657_1) or (S_promiscuus_M_contig36_11286_1) or (S_promiscuus_M_contig36_11288_1) or (S_promiscuus_M_contig39_11841_1)

18. RXN-20349
   3-oxohexatriacontanoyl-CoA + NADPH + H+ → (3R)-3-hydroxyhexatriacontanoyl-CoA + NADP+  (cytosol)
   Genes: S_promiscuus_M_contig5_14666_1

19. RXN-20350
   (3R)-3-hydroxyhexatriacontanoyl-CoA → trans-hexatriaconta-2-enoyl-CoA + H2O  (cytosol)
   Genes: (S_promiscuus_M_contig9_18890_1) or (S_promiscuus_M_contig38_11619_1)

20. RXN-20351
   trans-hexatriaconta-2-enoyl-CoA + NADPH + H+ → hexatriacontanoyl-CoA + NADP+  (cytosol)
   Genes: (S_promiscuus_M_contig49_14238_1) or (S_promiscuus_M_contig8_17863_1) or (S_promiscuus_M_contig3_9347_1)

Subsystem: ultra-long-chain fatty acid biosynthesis